Fatty Acid Oxidation (Myristate) (SMP0374558, PW380486)

Organism: Bacteroides sp. D20
Category: Metabolite Pathway / Metabolic
Propagated by homology from SMP0001037

Summary
Fatty acid oxidation is also known as beta-oxidation. Fatty acids are an important energy source because they are anhydrous and can be reduced. Fatty acids are good sources of energy as they yield more energy than carbohydrates. The fatty acid oxidation pathway degrades fatty acids into acetyl-CoA under anaerobic and aerobic conditions. Enzymes of this pathway can process short and long chain fatty acids. The first step in the pathway is the conversion of acyl-CoA to enoyl-CoA. The pathway continues in a cycle, each turn removing two carbon atoms from the input acyl-CoA to produce acetyl-CoA. Each turn also produces NADH.

Reactions among these elements
1. Tetradecanoyl-CoA  + Hydrogen Ion + an oxidized electron-transfer flavoprotein  => Reduced electron-transfer flavoprotein + (2E)-Tetradecenoyl-CoA

Proteins
Uncharacterized protein

Genes in the diagram
HMPREF0969_00369, HMPREF0969_01851, fabF, HMPREF0969_00751, HMPREF0969_01648, HMPREF0969_00516

Compounds and other labels in the diagram
(2E)-Tetradecenoyl-CoA; 3-Hydroxytetradecanoyl-CoA; 3-Oxotetradecanoyl-CoA; Acetyl-CoA; Adenosine monophosphate; Adenosine triphosphate; an oxidized electron-transfer flavoprotein ; Coenzyme A; Fatty acid; Hydrogen Ion; Lauroyl-CoA; Myristic acid; NAD; NADH; Protein; Reduced electron-transfer flavoprotein; Tetradecanoyl-CoA ; Water